Glycerol degradation via glycerol kinase pathway in Deinococcus irradiatisoli

Class: Polyol metabolism. Proteins placed by automatic annotation (unreviewed entries).

Sub-pathway: sn-glycerol 3-phosphate from glycerol
Step 1 of 1: glycerol kinase (EC 2.7.1.30). Genes: glpK (DKM44_14710, A0A2Z3JGN3)
  glycerol + ATP = sn-glycerol 3-phosphate + ADP + H(+) [RHEA:21644]
